MapMan bin: Nutrient uptake > metal homeostasis > iron > chelation-based strategy uptake
Species: Salvia bowleyana
Database: MapMan bin assignment (PLAZA 5.0)
Identifier: 25.4.2.2
Parent bin: Nutrient uptake > metal homeostasis > iron
Child terms with annotated genes: Nutrient uptake > metal homeostasis > iron > chelation-based strategy uptake > phytosiderophore biosynthesis (2); Nutrient uptake > metal homeostasis > iron > chelation-based strategy uptake > ferric cation-chelator transporter (YSL) (16)

Nutrient uptake > metal homeostasis > iron > chelation-based strategy uptake > phytosiderophore biosynthesis (2):
SalBow7G2709, SalBow7G4727

Nutrient uptake > metal homeostasis > iron > chelation-based strategy uptake > ferric cation-chelator transporter (YSL) (16):
SalBow1G5674 SalBow1G8667 SalBow2G0447 SalBow2G1398 SalBow2G1422 SalBow2G3554 SalBow3G3302 SalBow4G0171 SalBow4G2496 SalBow5G0017 SalBow5G0088 SalBow5G3566 SalBow5G4006 SalBow5G5731 SalBow6G0156 SalBow7G4536
